oxygenic photosynthesis

Organism: Brachypodium distachyon
Source: BrachypodiumCyc table of 20230103 (computationally predicted pathway/genome database)

Reactions in order:
[photosynthesis light reactions]
1. hν [cytosol] + 2 plastoquinone + 4 H+ [out] + 2 H2O [in] => 2 plastoquinol + 4 H+ [in] + dioxygen [in] (EC 1.10.3.9; PSII-RXN)
   enzyme: photosystem II, encoded by Bradi1g05739, Bradi1g05740, Bradi1g05742, Bradi1g05809, Bradi1g05812, Bradi1g18050, Bradi1g24132, Bradi1g25430, Bradi1g59500, Bradi1g70725, Bradi1g78076, Bradi1g78081, Bradi2g03350, Bradi2g43680, Bradi2g51480, Bradi2g52730, Bradi3g18411, Bradi3g23223, Bradi3g27286, Bradi3g40190, Bradi3g46880, Bradi4g04640, Bradi4g19720, Bradi4g27480, Bradi4g40710, Bradi5g09702, Bradi5g10967, Bradi5g16055, Bradi5g23854
2. a plastoquinol + 2 oxidized plastocyanin [in] + 2 H+ [out] => a plastoquinone + 4 H+ [in] + 2 reduced plastocyanin [in] (EC 7.1.1.6; PLASTOQUINOL--PLASTOCYANIN-REDUCTASE-RXN)
   enzyme: plastoquinol-plastocyanin reductase, encoded by Bradi1g05757, Bradi1g05768, Bradi1g05781, Bradi1g24980, Bradi1g39192, Bradi1g39211, Bradi2g13079, Bradi2g25073, Bradi2g41285, Bradi2g46432, Bradi3g04143, Bradi3g17187, Bradi3g20800, Bradi3g27315, Bradi3g27333
3. hν [cytosol] + a reduced plastocyanin [in] + an oxidized ferredoxin [iron-sulfur] cluster [out] => an oxidized plastocyanin [in] + a reduced ferredoxin [iron-sulfur] cluster [out] (EC 1.97.1.12; RXN-15479)
   enzyme: photosystem I, encoded by Bradi1g05756, Bradi1g06890, Bradi1g09790, Bradi1g28330, Bradi1g39223, Bradi1g39244, Bradi2g13635, Bradi3g32100, Bradi5g09530, Bradi5g23855, Bradi5g23858, Bradi5g23859
4. NADP+ [out] + H+ [out] + 2 reduced ferredoxin [iron-sulfur] cluster [out] <=> 2 oxidized ferredoxin [iron-sulfur] cluster [out] + NADPH [out] (EC 1.18.1.2; 1.18.1.2-RXN)
   no enzyme is linked to this step in the database
[Calvin-Benson-Bassham cycle]
5. glycerone phosphate + D-glyceraldehyde 3-phosphate <=> β-D-fructofuranose 1,6-bisphosphate (EC 4.1.2.13; F16ALDOLASE-RXN)
   enzyme: fructose-bisphosphate aldolase, encoded by Bradi1g36260, Bradi2g01350, Bradi2g58050, Bradi4g24367
   follows step 13
6. β-D-fructofuranose 1,6-bisphosphate + H2O => β-D-fructofuranose 6-phosphate + phosphate (EC 3.1.3.11; F16BDEPHOS-RXN; location: periplasm (sensu Gram-negative Bacteria), cytosol)
   enzyme: fructose-1,6-bisphosphatase, encoded by Bradi1g31810, Bradi1g67020, Bradi2g24090, Bradi2g56030
7. β-D-fructofuranose 6-phosphate + D-glyceraldehyde 3-phosphate <=> D-erythrose 4-phosphate + D-xylulose 5-phosphate (EC 2.2.1.1; 2TRANSKETO-RXN)
   enzyme: transketolase, encoded by Bradi1g51670, Bradi5g07190
8. D-xylulose 5-phosphate <=> D-ribulose 5-phosphate (EC 5.1.3.1; RIBULP3EPIM-RXN)
   enzyme: ribulose-phosphate 3-epimerase, encoded by Bradi1g73770, Bradi4g34610
   follows step 16
9. D-ribulose 5-phosphate + ATP => H+ + D-ribulose-1,5-bisphosphate + ADP (EC 2.7.1.19; PHOSPHORIBULOKINASE-RXN)
   enzyme: phosphoribulokinase, encoded by Bradi3g52400
   follows step 17
10. D-ribulose-1,5-bisphosphate + CO2 + H2O => 2 3-phospho-D-glycerate + 2 H+ (EC 4.1.1.39; RIBULOSE-BISPHOSPHATE-CARBOXYLASE-RXN)
   enzyme: ribulose bisphosphate carboxylase, encoded by Bradi1g39206, Bradi2g13087, Bradi2g20985, Bradi3g26386, Bradi3g26391, Bradi3g27277, Bradi3g27325, Bradi4g08500, Bradi4g08800, Bradi5g04080
11. 3-phospho-D-glycerate + ATP <=> 3-phospho-D-glyceroyl phosphate + ADP (EC 2.7.2.3; PHOSGLYPHOS-RXN)
   enzyme: phosphoglycerate kinase, encoded by Bradi2g21120, Bradi3g05220, Bradi3g27600
12. 3-phospho-D-glyceroyl phosphate + NADPH + H+ => D-glyceraldehyde 3-phosphate + phosphate + NADP+ (EC 1.2.1.13; 1.2.1.13-RXN)
   enzyme: glyceraldehyde-3-phosphate dehydrogenase, encoded by Bradi1g76470, Bradi5g12330
13. D-glyceraldehyde 3-phosphate <=> glycerone phosphate (EC 5.3.1.1; TRIOSEPISOMERIZATION-RXN)
   enzyme: triose-phosphate isomerase, encoded by Bradi2g03170, Bradi2g54650, Bradi4g36310
14. D-sedoheptulose 1,7-bisphosphate <=> glycerone phosphate + D-erythrose 4-phosphate (EC 4.1.2.13; SEDOBISALDOL-RXN)
   no enzyme is linked to this step in the database
15. H2O + D-sedoheptulose 1,7-bisphosphate => D-sedoheptulose 7-phosphate + phosphate (EC 3.1.3.37; SEDOHEPTULOSE-BISPHOSPHATASE-RXN)
   enzyme: sedoheptulose bisphosphatase, encoded by Bradi2g55150
16. D-sedoheptulose 7-phosphate + D-glyceraldehyde 3-phosphate <=> D-ribose 5-phosphate + D-xylulose 5-phosphate (EC 2.2.1.1; 1TRANSKETO-RXN)
   enzyme: transketolase, encoded by Bradi1g51670, Bradi5g07190
17. D-ribose 5-phosphate <=> D-ribulose 5-phosphate (EC 5.3.1.6; RIB5PISOM-RXN)
   enzyme: ribose-5-phosphate isomerase, encoded by Bradi1g06750, Bradi1g55740, Bradi2g40570, Bradi5g05070

Genes (92): Bradi1g05739, Bradi1g05740, Bradi1g05742, Bradi1g05809, Bradi1g05812, Bradi1g18050, Bradi1g24132, Bradi1g25430, Bradi1g59500, Bradi1g70725, Bradi1g78076, Bradi1g78081, Bradi2g03350, Bradi2g43680, Bradi2g51480, Bradi2g52730, Bradi3g18411, Bradi3g23223, Bradi3g27286, Bradi3g40190, Bradi3g46880, Bradi4g04640, Bradi4g19720, Bradi4g27480, Bradi4g40710, Bradi5g09702, Bradi5g10967, Bradi5g16055, Bradi5g23854, Bradi1g05757, Bradi1g05768, Bradi1g05781, Bradi1g24980, Bradi1g39192, Bradi1g39211, Bradi2g13079, Bradi2g25073, Bradi2g41285, Bradi2g46432, Bradi3g04143, Bradi3g17187, Bradi3g20800, Bradi3g27315, Bradi3g27333, Bradi1g05756, Bradi1g06890, Bradi1g09790, Bradi1g28330, Bradi1g39223, Bradi1g39244, Bradi2g13635, Bradi3g32100, Bradi5g09530, Bradi5g23855, Bradi5g23858, Bradi5g23859, Bradi1g36260, Bradi2g01350, Bradi2g58050, Bradi4g24367, Bradi1g31810, Bradi1g67020, Bradi2g24090, Bradi2g56030, Bradi1g51670, Bradi5g07190, Bradi1g73770, Bradi4g34610, Bradi3g52400, Bradi1g39206, Bradi2g13087, Bradi2g20985, Bradi3g26386, Bradi3g26391, Bradi3g27277, Bradi3g27325, Bradi4g08500, Bradi4g08800, Bradi5g04080, Bradi2g21120, Bradi3g05220, Bradi3g27600, Bradi1g76470, Bradi5g12330, Bradi2g03170, Bradi2g54650, Bradi4g36310, Bradi2g55150, Bradi1g06750, Bradi1g55740, Bradi2g40570, Bradi5g05070

Identifier: PHOTOALL-PWY
Synonyms: C3 photosynthesis
Pathway class: Photosynthesis
Sub-pathways: Calvin-Benson-Bassham cycle; photosynthesis light reactions
Linked pathways: CO2 -> CO2 input
Expected taxonomic range: Glaucocystophyceae; Haptophyceae; Rhizaria; stramenopiles; Cryptophyta; Euglenozoa; Rhodophyta; Cyanobacteriota; Viridiplantae

Summary (from the reference record of this pathway):
Photosynthesis is a process in which energy from sunlight is harvested and used to fix CO2 into carbohydrates. Photosynthesis occurrs in bacteria, algae, phytoplankton and higher plants. During photosynthesis the solar energy is trapped by light-harvesting complexes, and used to split a donor molecule, generating high potential electrons that are channeled to NADP+, forming NADPH, which can be used to reduce CO2.

In oxygenic photosynthesis the donor molecule is water, resulting in the release of molecular dioxygen. Some bacteria perform anoxygenic photosynthesis, in which different donor molecules are used for production of high potential electrons. An example are phototrophic sufur bacteria, which use sulfide, releasing molecular sulfur as a by-product.

Photosynthesis is divided into two general subprocesses: the "light reactions" and the "dark reactions". The light reactions comprise the trapping of sunlight, the production of NADPH and ATP, and the release of molecular dioxygen (see photosynthesis light reactions).

The dark reactions, better known as the Calvin-Benson-Bassham cycle, comprise of the use of NADPH and ATP to fix CO2 and produce carbohydrates.
